Organism: Anaerocolumna sedimenticola. Proteins placed by automatic annotation (unreviewed entries).

Sub-pathway: sn-glycerol 3-phosphate from glycerol
Step 1 of 1: glycerol kinase (EC 2.7.1.30). Genes: glpK (Ana3638_05140, A0A6P1TLS0)
  glycerol + ATP = sn-glycerol 3-phosphate + ADP + H(+) [RHEA:21644]

Pathway: glycerol degradation via glycerol kinase pathway (polyol metabolism) in Anaerocolumna sedimenticola.
